Glycolysis in Vreelandella rituensis

Class: Carbohydrate degradation. Proteins placed by automatic annotation (unreviewed entries).

Sub-pathway: D-glyceraldehyde 3-phosphate and glycerone phosphate from D-glucose
Step 2 of 4: glucose-6-phosphate isomerase (EC 5.3.1.9). Genes: pgi (DU506_15610, A0A368TT53)
  alpha-D-glucose 6-phosphate = beta-D-fructose 6-phosphate [RHEA:11816]
Step 3 of 4: diphosphate--fructose-6-phosphate 1-phosphotransferase (EC 2.7.1.90). Genes: pfp (DU506_07045, A0A368UBE7)
  beta-D-fructose 6-phosphate + diphosphate = beta-D-fructose 1,6-bisphosphate + phosphate + H(+) [RHEA:13613]
Step 4 of 4: fructose-bisphosphate aldolase (EC 4.1.2.13). Genes: DU506_15985 (A0A368TTB2)
  beta-D-fructose 1,6-bisphosphate = D-glyceraldehyde 3-phosphate + dihydroxyacetone phosphate [RHEA:14729]

Sub-pathway: D-glyceraldehyde 3-phosphate from glycerone phosphate
Step 1 of 1: triose-phosphate isomerase (EC 5.3.1.1). Genes: tpiA (DU506_18520, A0A368TPW9), tpiA (DU506_10070, A0A368U385)
  D-glyceraldehyde 3-phosphate = dihydroxyacetone phosphate [RHEA:18585]

Sub-pathway: pyruvate from D-glyceraldehyde 3-phosphate
Step 2 of 5: phosphoglycerate kinase (EC 2.7.2.3). Genes: pgk (DU506_18530, A0A368TP96), pgk (DU506_15990, A0A368TSU8)
  (2R)-3-phosphoglycerate + ATP = (2R)-3-phospho-glyceroyl phosphate + ADP [RHEA:14801]
Step 3 of 5: phosphoglycerate mutase (2,3-diphosphoglycerate-dependent) (EC 5.4.2.11); phosphoglycerate mutase (2,3-diphosphoglycerate-independent) (EC 5.4.2.12). Genes: gpmI (DU506_07915, A0A368U5Q7)
  (2R)-2-phosphoglycerate = (2R)-3-phosphoglycerate [RHEA:15901]
Step 4 of 5: phosphopyruvate hydratase (EC 4.2.1.11). Genes: eno (DU506_10575, A0A368U4G2)
  (2R)-2-phosphoglycerate = phosphoenolpyruvate + H2O [RHEA:10164]
Step 5 of 5: pyruvate kinase (EC 2.7.1.40). Genes: pyk (DU506_20210, A0A368TRE6)
  pyruvate + ATP = phosphoenolpyruvate + ADP + H(+) [RHEA:18157]
